Pathway: Protein processing in endoplasmic reticulum - Mirounga angustirostris (Northern elephant seal)
KEGG pathway mano04141
Organism: Mirounga angustirostris (Northern elephant seal) (Eukaryotes > Animals > Mammals > Carnivora)
Genes are placed on KEGG's reference pathway by orthology. The organism may not use every step.
Only part of this genome's gene assignments is listed here.
Class: Genetic Information Processing > Folding, sorting and degradation

Interactions and regulation (reference wiring, genes placed by orthology):
* Key: -> activation, -| inhibition, => induced expression, =| repressed expression, --- binding, -+- dissociation, ..> indirect effect, -/- lost interaction, ... state change.
* SEC13/SEC31B/SEC31A --- SEC23B group (SEC23B, SEC23A, SEC24D, SEC24C, SEC24B, SEC24A); SAR1A/SAR1B/123862341 [SAR1]
* PREB -> SAR1A/SAR1B/123862341 [SAR1]
* ERO1A -> P4HB group (P4HB, PDIA4, PDIA6, ERP29, TXNDC5)
* BCAP31 --- the complex of SSR1/SSR2/SSR4 + SEC61A2 group (SEC61A2, SEC61A1, SEC61B, SEC61G, 123857953 [SEC61G])
* SVIP -| UBXN4 group (UBXN4, UBXN1, UBXN6, UBXN8, NSFL1C, 123841409 [NSFL1C]); NPLOC4
* SVIP --- VCP
* UBXN4 group --- VCP
* NPLOC4 --- VCP; UFD1
* EIF2AK3 phosphorylates EIF2S1
* EIF2AK3 -> NFE2L2
* EIF2S1 -> ATF4
* ATF4 -> PPP1R15A
* PPP1R15A -| EIF2S1 (dephosphorylation)
* WFS1 -| ATF6/ATF6B
* ERN1 -> TRAF2; XBP1
* TRAF2 -> MAP3K5
* MAP3K5 -> MAP2K7
* MAP2K7 -> MAPK8/MAPK10/MAPK9
* BCL2 -| BAX/BAK1
* BAX/BAK1 -> CAPN1/CAPN2
* CAPN1/CAPN2 -> 123857869 [CASP12]

Genes:
* MOGS (123851152): mannosyl-oligosaccharide glucosidase [K01228; EC 3.2.1.106]
* MAN1A1 (123836407): mannosyl-oligosaccharide alpha-1,2-mannosidase [K01230; EC 3.2.1.113]
* MAN1A2 (123859213): mannosyl-oligosaccharide alpha-1,2-mannosidase [K01230; EC 3.2.1.113]
* MAN1C1 (123859936): mannosyl-oligosaccharide alpha-1,2-mannosidase [K01230; EC 3.2.1.113]
* CAPN1 (123856974): calpain-1 [K01367; EC 3.4.22.52]
* BAX (123855844): apoptosis regulator BAX [K02159]
* BCL2 (123852534): apoptosis regulator Bcl-2 [K02161]
* SKP1 (123856466): S-phase kinase-associated protein 1 [K03094]
* TRAF2 (123850162): TNF receptor-associated factor 2 [K03173; EC 2.3.2.27]
* EIF2S1 (123861707): translation initiation factor 2 subunit 1 [K03237]
* 123835833: heat shock 70kDa protein 1/6/8 [K03283]
* 123837490: heat shock 70kDa protein 1/6/8 [K03283]
* HSPA1A (123842572): heat shock 70kDa protein 1/6/8 [K03283]
* HSPA6 (123845641): heat shock 70kDa protein 1/6/8 [K03283]
* HSPA8 (123856578): heat shock 70kDa protein 1/6/8 [K03283]
* NSUN3 (123863316): heat shock 70kDa protein 1/6/8 [K03283]
* 135365542: heat shock 70kDa protein 1/6/8 [K03283]
* CUL1 (123835203): cullin 1 [K03347]
* CAPN2 (123846351): calpain-2 [K03853; EC 3.4.22.53]
* RBX1 (123843218): E3 ubiquitin-protein ligase RBX1 [K03868; EC 2.3.2.32]
* ATF4 (123843233): cyclic AMP-dependent transcription factor ATF-4 [K04374]
* MAP3K5 (123836649): mitogen-activated protein kinase kinase kinase 5 [K04426; EC 2.7.11.25]
* MAP2K7 (123834149): mitogen-activated protein kinase kinase 7 [K04431; EC 2.7.12.2]
* MAPK8 (123846619): mitogen-activated protein kinase 8/9/10 (c-Jun N-terminal kinase) [K04440; EC 2.7.11.24]
* MAPK10 (123848431): mitogen-activated protein kinase 8/9/10 (c-Jun N-terminal kinase) [K04440; EC 2.7.11.24]
* MAPK9 (123855200): mitogen-activated protein kinase 8/9/10 (c-Jun N-terminal kinase) [K04440; EC 2.7.11.24]
* UBQLN2 (123840901): ubiquilin [K04523]
* UBQLN4 (123845792): ubiquilin [K04523]
* UBQLN1 (123849593): ubiquilin [K04523]
* 123856639: ubiquilin [K04523]
* UBE2J2 (123860188): ubiquitin-conjugating enzyme E2 J2 [K04554; EC 2.3.2.23]
* PRKN (123836806): parkin [K04556; EC 2.3.2.31]
* SSR4 (123850806): translocon-associated protein subunit delta [K04571]
* 123857869: caspase 12 [K04741; EC 3.4.22.-]
* 123857067: mannosyl-oligosaccharide alpha-1,3-glucosidase [K05546; EC 3.2.1.207]
* NFE2L2 (123839082): nuclear factor erythroid 2-related factor 2 [K05638]
* 123842800: ubiquitin-conjugating enzyme E2 D1 [K06689; EC 2.3.2.23]
* STT3A (123857682): dolichyl-diphosphooligosaccharide---protein glycosyltransferase [K07151; EC 2.4.99.18]
* STT3B (123863888): dolichyl-diphosphooligosaccharide---protein glycosyltransferase [K07151; EC 2.4.99.18]
* SEC61G (123835740): protein transport protein SEC61 subunit gamma and related proteins [K07342]
* 123857953: protein transport protein SEC61 subunit gamma and related proteins [K07342]
* MBTPS2 (123844902): S2P endopeptidase [K07765; EC 3.4.24.85]
* SAR1A (123846511): GTP-binding protein SAR1 [K07953; EC 3.6.5.-]
* SAR1B (123856566): GTP-binding protein SAR1 [K07953; EC 3.6.5.-]
* 123862341: GTP-binding protein SAR1 [K07953; EC 3.6.5.-]
* PDIA3 (123861274): protein disulfide-isomerase A3 [K08056; EC 5.3.4.1]
* CALR (123834047): calreticulin [K08057]
* MBTPS1 (123855214): membrane-bound transcription factor site-1 protease [K08653; EC 3.4.21.112]
* ERN1 (123853873): serine/threonine-protein kinase/endoribonuclease IRE1 [K08852; EC 2.7.11.1, 3.1.26.-]
* EIF2AK3 (123851078): eukaryotic translation initiation factor 2-alpha kinase 3 [K08860; EC 2.7.11.1]
* XBP1 (123852947): X box-binding protein 1 [K09027]
* ATF6B (123837591): cyclic AMP-dependent transcription factor ATF-6 beta [K09049]
* ATF6 (123845887): cyclic AMP-dependent transcription factor ATF-6 alpha [K09054]
* SEC61B (123849833): protein transport protein SEC61 subunit beta [K09481]
* HSP90B1 (123843362): heat shock protein 90kDa beta [K09487]
* HSPA5 (123850001): endoplasmic reticulum chaperone BiP [K09490; EC 5.6.1.10]
* DNAJA2 (123855492): DnaJ homolog subfamily A member 2 [K09503]
* DNAJB1 (123834005): DnaJ homolog subfamily B member 1 [K09507]
* DNAJB2 (123838835): DnaJ homolog subfamily B member 2 [K09508]
* DNAJB11 (123863537): DnaJ homolog subfamily B member 11 [K09517]
* DNAJC1 (123840419): DnaJ homolog subfamily C member 1 [K09521]
* DNAJC3 (123839843): DnaJ homolog subfamily C member 3 [K09523]
* DNAJC5G (123850438): DnaJ homolog subfamily C member 5 [K09525]
* DNAJC5 (123851995): DnaJ homolog subfamily C member 5 [K09525]
* DNAJC5B (123860215): DnaJ homolog subfamily C member 5 [K09525]
* DNAJC10 (123839049): DnaJ homolog subfamily C member 10 [K09530; EC 1.8.4.-]
* SEC63 (123836317): translocation protein SEC63 [K09540]
* CRYAA (123863155): crystallin, alpha A [K09541]
* CRYAB (123857816): crystallin, alpha B [K09542]
* BAG1 (123850286): BCL2-associated athanogene 1 [K09555]
* BAG2 (123837834): BCL2-associated athanogene 2 [K09556]
* STUB1 (123844304): STIP1 homology and U-box containing protein 1 [K09561; EC 2.3.2.27]
* HSPBP1 (123856114): hsp70-interacting protein [K09562]
* P4HB (123853662): protein disulfide-isomerase A1 [K09580; EC 5.3.4.1]
* PDIA4 (123835202): protein disulfide-isomerase A4 [K09582; EC 5.3.4.1]
* PDIA6 (123850827): protein disulfide-isomerase A6 [K09584; EC 5.3.4.1]
* ERP29 (123853066): endoplasmic reticulum protein 29 [K09586]
* LMAN1 (123852550): lectin, mannose-binding 1 [K10080]
* LMAN1L (123861011): lectin, mannose-binding 1-like [K10081]
* LMAN2 (123861363): lectin, mannose-binding 2 [K10082]
* EDEM1 (123833605): ER degradation enhancer, mannosidase alpha-like 1 [K10084]
* EDEM2 (123851717): ER degradation enhancer, mannosidase alpha-like 2 [K10085]
* EDEM3 (123846171): ER degradation enhancer, mannosidase alpha-like 3 [K10086]
* OS9 (123843586): protein OS-9 [K10088]
* FBXO2 (123860447): F-box protein 2 [K10099]
* FBXO6 (123860072): F-box protein 6 [K10100]
* UBE2G1 (123854657): ubiquitin-conjugating enzyme E2 G1 [K10575; EC 2.3.2.23]
* UBE4B (123860091): ubiquitin conjugation factor E4 B [K10597; EC 2.3.2.27]
* SYVN1 (123856976): E3 ubiquitin-protein ligase synoviolin [K10601; EC 2.3.2.27]
* AMFR (123855451): E3 ubiquitin-protein ligase AMFR [K10636; EC 2.3.2.36]
* MARCHF6 (123834365): E3 ubiquitin-protein ligase MARCH6 [K10661; EC 2.3.2.27]
* RNF5 (123837598): E3 ubiquitin-protein ligase RNF5/185 [K10666; EC 2.3.2.27]
* RNF185 (123852902): E3 ubiquitin-protein ligase RNF5/185 [K10666; EC 2.3.2.27]
* RAD23A (123834045): UV excision repair protein RAD23 [K10839]
* RAD23B (123849875): UV excision repair protein RAD23 [K10839]
* ERO1A (123862182): ERO1-like protein alpha [K10950; EC 1.8.4.-]
* SEC61A2 (123844228): protein transport protein SEC61 subunit alpha [K10956]
* SEC61A1 (123864013): protein transport protein SEC61 subunit alpha [K10956]
* DERL1 (123858761): Derlin-1 [K11519]
* UGGT1 (123839537): UDP-glucose:glycoprotein glucosyltransferase [K11718; EC 2.4.1.-]
* UGGT2 (123839842): UDP-glucose:glycoprotein glucosyltransferase [K11718; EC 2.4.1.-]
* ATXN3 (123861872): ataxin-3 [K11863; EC 3.4.22.-]
* SEC62 (123863634): translocation protein SEC62 [K12275]
* RPN1 (123864018): dolichyl-diphosphooligosaccharide---protein glycosyltransferase subunit 1 (ribophorin I) [K12666]
* RPN2 (123851760): dolichyl-diphosphooligosaccharide---protein glycosyltransferase subunit 2 (ribophorin II) [K12667]
* DAD1 (123861425): dolichyl-diphosphooligosaccharide---protein glycosyltransferase subunit DAD1/OST2 [K12668]
* DDOST (123860004): dolichyl-diphosphooligosaccharide---protein glycosyltransferase subunit DDOST/WBP1 [K12670]
* SSR1 (123837478): translocon-associated protein subunit alpha [K13249]
* SSR2 (123845789): translocon-associated protein subunit beta [K13250]
* VCP (123849748): transitional endoplasmic reticulum ATPase [K13525]
* TXNDC5 (123837474): thioredoxin domain-containing protein 5 [K13984; EC 5.3.4.1]
* DERL3 (123852853): Derlin-2/3 [K13989]
* DERL2 (123854625): Derlin-2/3 [K13989]
* CKAP4 (123843339): cytoskeleton-associated protein 4 [K13999]
* RRBP1 (123851526): ribosome-binding protein 1 [K14000]
* PREB (123850906): prolactin regulatory element-binding protein [K14003]
* SEC13 (123833561): protein transport protein SEC13 [K14004]
* SEC31B (123846763): protein transport protein SEC31 [K14005]
* SEC31A (123848451): protein transport protein SEC31 [K14005]
* SEC23B (123851514): protein transport protein SEC23 [K14006]
* SEC23A (123861534): protein transport protein SEC23 [K14006]
* SEC24D (123840482): protein transport protein SEC24 [K14007]
* SEC24C (123846552): protein transport protein SEC24 [K14007]
* SEC24B (123848327): protein transport protein SEC24 [K14007]
* SEC24A (123856582): protein transport protein SEC24 [K14007]
* ERLEC1 (123851315): endoplasmic reticulum lectin 1 [K14008]
* BCAP31 (123850728): B-cell receptor-associated protein 31 [K14009]
* TRAM1L1 (123848300): translocating chain-associated membrane protein 1 [K14010]
* TRAM1 (123858991): translocating chain-associated membrane protein 1 [K14010]
* UBXN6 (123834225): UBX domain-containing protein 6 [K14011]
* 123841409: UBX domain-containing protein 1 [K14012]
* NSFL1C (123851679): UBX domain-containing protein 1 [K14012]
* SVIP (123857293): small VCP/p97-interacting protein [K14014]
* NPLOC4 (123853670): nuclear protein localization protein 4 [K14015]
* UFD1 (123852800): ubiquitin fusion degradation protein 1 [K14016]
* PLAA (123849690): phospholipase A-2-activating protein [K14018]
* PPP1R15A (123855840): protein phosphatase 1 regulatory subunit 15A [K14019]
* WFS1 (123848730): wolfamin [K14020]
* BAK1 (123837644): Bcl-2 homologous antagonist/killer [K14021]
* SELENOS (123860940): selenoprotein S [K14025]
* SEL1L2 (123852065): SEL1 protein [K14026]
* SEL1L (123861846): SEL1 protein [K14026]
* HERPUD1 (123855441): homocysteine-responsive endoplasmic reticulum-resident ubiquitin-like domain member 1 protein [K14027]
* TUSC3 (123847888): dolichyl-diphosphooligosaccharide---protein glycosyltransferase subunit MAGT1/TUSC3 [K19478]
* MAGT1 (123847924): dolichyl-diphosphooligosaccharide---protein glycosyltransferase subunit MAGT1/TUSC3 [K19478]
* 123849294: endoplasmic reticulum Man9GlcNAc2 1,2-alpha-mannosidase [K23741; EC 3.2.1.209]
* MAN1B1 (123850173): endoplasmic reticulum Man9GlcNAc2 1,2-alpha-mannosidase [K23741; EC 3.2.1.209]
* UBXN4 (123839148): UBX domain-containing protein 1/4 [K24348]
* UBXN1 (123857061): UBX domain-containing protein 1/4 [K24348]
* UBXN8 (123847915): UBX domain-containing protein 8 [K24351]
* OSTC (123848329): oligosaccharyltransferase complex subunit OSTC [K26501]
* TMEM258 (123857086): transmembrane protein 258 [K26502]
* KRTCAP2 (123845767): dolichyl-diphosphooligosaccharide--protein glycosyltransferase subunit KCP2 [K28202]
* 123848913: dolichyl-diphosphooligosaccharide--protein glycosyltransferase subunit KCP2 [K28202]
